Organism: Spirosoma arboris. Proteins placed by automatic annotation (unreviewed entries).

Sub-pathway: CoA from (R)-pantothenate
Step 1 of 5: pantothenate kinase (EC 2.7.1.33). Genes: coaX (GO755_15745, A0A7K1SCG7), coaX (GO755_21590, A0A7K1SFQ0)
  (R)-pantothenate + ATP = (R)-4'-phosphopantothenate + ADP + H(+) [RHEA:16373]
Step 3 of 5: phosphopantothenoylcysteine decarboxylase (EC 4.1.1.36); phosphopantothenate--cysteine ligase (CTP) (EC 6.3.2.5). Genes: coaBC (GO755_21630, A0A7K1SFR1)
  N-[(R)-4-phosphopantothenoyl]-L-cysteine + H(+) = (R)-4'-phosphopantetheine + CO2 [RHEA:16793]
  (R)-4'-phosphopantothenate + L-cysteine + CTP = N-[(R)-4-phosphopantothenoyl]-L-cysteine + CMP + diphosphate + H(+) [RHEA:19397]
Step 4 of 5: pantetheine-phosphate adenylyltransferase (EC 2.7.7.3). Genes: coaD (GO755_09210, A0A7K1S8R0)
  (R)-4'-phosphopantetheine + ATP + H(+) = 3'-dephospho-CoA + diphosphate [RHEA:19801]
Step 5 of 5: dephospho-CoA kinase (EC 2.7.1.24). Genes: coaE (GO755_18050, A0A7K1SE28)
  3'-dephospho-CoA + ATP = ADP + CoA + H(+) [RHEA:18245]

Pathway: coenzyme A biosynthesis (cofactor biosynthesis) in Spirosoma arboris.
